A KEGG organism pathway
Organism: Acinetobacter shaoyimingii (Prokaryotes > Bacteria > other Gammaproteobacteria > Acinetobacter)
The steps and any description are KEGG's general ones. This genome's genes are matched to them by orthology.

## Reaction sequence 1
Step 1: GTP => Formamidopyrimidine nucleoside triphosphate. GTP + H2O <=> Formamidopyrimidine nucleoside triphosphate (R00428, EC 3.5.4.16). Catalysed by GTP cyclohydrolase IA: folE (G8E00_11505).
Step 2: Formamidopyrimidine nucleoside triphosphate => 2,5-Diaminopyrimidine nucleoside triphosphate. Formamidopyrimidine nucleoside triphosphate + H2O <=> 2,5-Diaminopyrimidine nucleoside triphosphate + Formate (R05046, EC 3.5.4.16). Catalysed by GTP cyclohydrolase IA: folE.
Step 3: 2,5-Diaminopyrimidine nucleoside triphosphate <=> 2,5-Diamino-6-(5'-triphosphoryl-3',4'-trihydroxy-2'-oxopentyl)-amino-4-oxopyrimidine (R05048, EC 3.5.4.16). Catalysed by GTP cyclohydrolase IA: folE.
Step 4: 2,5-Diamino-6-(5'-triphosphoryl-3',4'-trihydroxy-2'-oxopentyl)-amino-4-oxopyrimidine => 7,8-Dihydroneopterin 3'-triphosphate. 7,8-Dihydroneopterin 3'-triphosphate + H2O <=> 2,5-Diamino-6-(5'-triphosphoryl-3',4'-trihydroxy-2'-oxopentyl)-amino-4-oxopyrimidine (R04639, EC 3.5.4.16). Catalysed by GTP cyclohydrolase IA: folE.
Step 5: 7,8-Dihydroneopterin 3'-triphosphate => 6-Carboxy-5,6,7,8-tetrahydropterin. 7,8-Dihydroneopterin 3'-triphosphate + H2O <=> 6-Carboxy-5,6,7,8-tetrahydropterin + Acetaldehyde + Triphosphate (R09959, EC 4.1.2.50). Catalysed by 6-pyruvoyltetrahydropterin/6-carboxytetrahydropterin synthase: G8E00_09500.
Step 6: 6-Carboxy-5,6,7,8-tetrahydropterin => 7-Carboxy-7-carbaguanine. 6-Carboxy-5,6,7,8-tetrahydropterin <=> 7-Carboxy-7-carbaguanine + Ammonia (R10002, EC 4.3.99.3). Catalysed by 7-carboxy-7-deazaguanine synthase: queE (G8E00_06115).
Step 7: 7-Carboxy-7-carbaguanine => 7-Cyano-7-carbaguanine. 2 ATP + Ammonia + 7-Carboxy-7-carbaguanine <=> 2 AMP + 2 Diphosphate + 7-Cyano-7-carbaguanine (R09978, EC 6.3.4.20). Catalysed by 7-cyano-7-deazaguanine synthase: queC (G8E00_06110).
Step 8: 7-Cyano-7-carbaguanine => 7-Aminomethyl-7-carbaguanine. 7-Aminomethyl-7-carbaguanine + 2 NADP+ <=> 7-Cyano-7-carbaguanine + 2 NADPH + 2 H+ (R07605, EC 1.7.1.13). Catalysed by 7-cyano-7-deazaguanine reductase: queF (G8E00_10775).

## Reaction sequence 2 (genes listed for only part of it)
Step 1: GTP => Formamidopyrimidine nucleoside triphosphate. Reaction R00428 (folE), as in step 1 of reaction sequence 1.
Step 2: Formamidopyrimidine nucleoside triphosphate => 2,5-Diaminopyrimidine nucleoside triphosphate. Reaction R05046 (folE), as in step 2 of reaction sequence 1.
Step 3: 2,5-Diaminopyrimidine nucleoside triphosphate => 2,5-Diamino-6-(5'-triphosphoryl-3',4'-trihydroxy-2'-oxopentyl)-amino-4-oxopyrimidine. Reaction R05048 (folE), as in step 3 of reaction sequence 1.
Step 4: 2,5-Diamino-6-(5'-triphosphoryl-3',4'-trihydroxy-2'-oxopentyl)-amino-4-oxopyrimidine => 7,8-Dihydroneopterin 3'-triphosphate. Reaction R04639 (folE), as in step 4 of reaction sequence 1.
Step 5: 7,8-Dihydroneopterin 3'-triphosphate => Dihydroneopterin phosphate. Reaction R04638. No gene is listed for this step.
Step 6: Dihydroneopterin phosphate => 7,8-Dihydroneopterin. Reaction R04621. No gene is listed for this step.
Step 7: 7,8-Dihydroneopterin => 6-(Hydroxymethyl)-7,8-dihydropterin. 7,8-Dihydroneopterin <=> Glycolaldehyde + 6-(Hydroxymethyl)-7,8-dihydropterin (R03504, EC 4.1.2.25). Catalysed by 7,8-dihydroneopterin aldolase/epimerase/oxygenase: folB (G8E00_09765).
Step 8: 6-(Hydroxymethyl)-7,8-dihydropterin => 6-Hydroxymethyl-7,8-dihydropterin diphosphate. ATP + 6-(Hydroxymethyl)-7,8-dihydropterin <=> AMP + 6-Hydroxymethyl-7,8-dihydropterin diphosphate (R03503, EC 2.7.6.3). Catalysed by 2-amino-4-hydroxy-6-hydroxymethyldihydropteridine diphosphokinase: folK (G8E00_03175), G8E00_09760.
Step 9: From the product of step 7: 6-(Hydroxymethyl)-7,8-dihydropterin => Dihydropteroate. 6-(Hydroxymethyl)-7,8-dihydropterin + 4-Aminobenzoate <=> Dihydropteroate + H2O (R03066, EC 2.5.1.15). Catalysed by dihydropteroate synthase: folP (G8E00_11740).
Step 10: From the product of step 8: 6-Hydroxymethyl-7,8-dihydropterin diphosphate => Dihydropteroate. 6-Hydroxymethyl-7,8-dihydropterin diphosphate + 4-Aminobenzoate <=> Diphosphate + Dihydropteroate (R03067, EC 2.5.1.15). Catalysed by dihydropteroate synthase: folP.
Step 11: Dihydropteroate => Dihydrofolate. ATP + Dihydropteroate + L-Glutamate <=> ADP + Orthophosphate + Dihydrofolate (R02237, EC 6.3.2.12, 6.3.2.17). Catalysed by dihydrofolate synthase / folylpolyglutamate synthase: folC (G8E00_03695).
Step 12: Dihydrofolate <=> Tetrahydrofolate. Tetrahydrofolate + NAD+ <=> Dihydrofolate + NADH + H+ (R00936, EC 1.5.1.3). Catalysed by dihydrofolate reductase: G8E00_02730. Alternatively: Tetrahydrofolate + NADP+ <=> Dihydrofolate + NADPH + H+ (R00939, EC 1.5.1.3). Catalysed by dihydrofolate reductase: G8E00_02730.

## Reaction sequence 3 (genes listed for only part of it)
Step 1: GTP => (8S)-3',8-Cyclo-7,8-dihydroguanosine 5'-triphosphate. GTP + S-Adenosyl-L-methionine + Reduced acceptor <=> (8S)-3',8-Cyclo-7,8-dihydroguanosine 5'-triphosphate + 5'-Deoxyadenosine + L-Methionine + Acceptor (R09394, EC 4.1.99.22). Catalysed by GTP 3',8-cyclase: moaA (G8E00_06645).
Step 2: (8S)-3',8-Cyclo-7,8-dihydroguanosine 5'-triphosphate => Precursor Z. (8S)-3',8-Cyclo-7,8-dihydroguanosine 5'-triphosphate + H2O <=> Precursor Z + Diphosphate (R11372, EC 4.6.1.17). Catalysed by cyclic pyranopterin monophosphate synthase: G8E00_06660.
Step 3: Precursor Z => Molybdopterin. Precursor Z + 2 Thiocarboxy-[sulfur-carrier protein] <=> Molybdopterin + 2 Sulfur-carrier protein (R09395, EC 2.8.1.12). Catalysed by molybdopterin synthase catalytic subunit: G8E00_06655.
Step 4: Molybdopterin => Adenylated molybdopterin. Reaction R09726. No gene is listed for this step.
Step 5: Adenylated molybdopterin => Molybdoenzyme molybdenum cofactor. Adenylated molybdopterin + Molybdate <=> Molybdoenzyme molybdenum cofactor + AMP + H2O (R09735, EC 2.10.1.1). Catalysed by molybdopterin molybdotransferase: G8E00_06665.

## Further reactions
GTP => 2,5-Diamino-6-(5-phospho-D-ribosylamino)pyrimidin-4(3H)-one. GTP + 4 H2O <=> Formate + 2,5-Diamino-6-(5-phospho-D-ribosylamino)pyrimidin-4(3H)-one + 2 Orthophosphate (R00425, EC 3.5.4.25). Catalysed by GTP cyclohydrolase II: ribA (G8E00_01955); 3,4-dihydroxy 2-butanone 4-phosphate synthase / GTP cyclohydrolase II: ribB (G8E00_15695).
7,8-Dihydroneopterin 3'-triphosphate => 6-Pyruvoyltetrahydropterin. 7,8-Dihydroneopterin 3'-triphosphate <=> 6-Pyruvoyltetrahydropterin + Triphosphate (R04286, EC 4.2.3.12). Catalysed by 6-pyruvoyltetrahydropterin/6-carboxytetrahydropterin synthase: G8E00_09500.
7,8-Dihydroneopterin => 7,8-Dihydroxanthopterin. 7,8-Dihydroneopterin + Oxygen <=> 7,8-Dihydroxanthopterin + Formate + Glycolaldehyde (R11037, EC 1.13.11.81). Catalysed by 7,8-dihydroneopterin aldolase/epimerase/oxygenase: folB.
7,8-Dihydroneopterin <=> 7,8-Dihydromonapterin (R11073, EC 5.1.99.8). Catalysed by 7,8-dihydroneopterin aldolase/epimerase/oxygenase: folB.
Dihydrofolate <=> Folate. Dihydrofolate + NAD+ <=> Folate + NADH + H+ (R02235, EC 1.5.1.3). Catalysed by dihydrofolate reductase: G8E00_02730.
Folate => Tetrahydrofolate. Tetrahydrofolate + 2 NAD+ <=> Folate + 2 NADH + 2 H+ (R00937, EC 1.5.1.3). Catalysed by dihydrofolate reductase: G8E00_02730.
Tetrahydrofolate <=> THF-L-glutamate. ATP + Tetrahydrofolate + L-Glutamate <=> ADP + Orthophosphate + THF-L-glutamate (R00942, EC 6.3.2.17). Catalysed by dihydrofolate synthase / folylpolyglutamate synthase: folC.
Folate => Tetrahydrofolate. Tetrahydrofolate + 2 NADP+ <=> Folate + 2 NADPH + 2 H+ (R00940, EC 1.5.1.3). Catalysed by dihydrofolate reductase: G8E00_02730.
Dihydrofolate <=> Folate. Dihydrofolate + NADP+ <=> Folate + NADPH + H+ (R02236, EC 1.5.1.3). Catalysed by dihydrofolate reductase: G8E00_02730.
7,8-Dihydrobiopterin => Tetrahydrobiopterin. Tetrahydrobiopterin + NADP+ <=> 7,8-Dihydrobiopterin + NADPH + H+ (R11765, EC 1.5.1.3). Catalysed by dihydrofolate reductase: G8E00_02730.
Molybdoenzyme molybdenum cofactor => Guanylyl molybdenum cofactor. Molybdoenzyme molybdenum cofactor + GTP <=> Guanylyl molybdenum cofactor + Diphosphate (R11581, EC 2.7.7.77). Catalysed by molybdenum cofactor guanylyltransferase: G8E00_06640.
Chorismate => 4-Amino-4-deoxychorismate. Chorismate + L-Glutamine <=> 4-Amino-4-deoxychorismate + L-Glutamate (R01716, EC 2.6.1.85). Catalysed by para-aminobenzoate synthetase component I: G8E00_03865.
4-Amino-4-deoxychorismate => 4-Aminobenzoate. 4-Amino-4-deoxychorismate <=> 4-Aminobenzoate + Pyruvate (R05553, EC 4.1.3.38). Catalysed by 4-amino-4-deoxychorismate lyase: pabC (G8E00_06160).
THF-polyglutamate <=> THF-polyglutamate. ATP + THF-polyglutamate(n) + L-Glutamate <=> ADP + Orthophosphate + THF-polyglutamate(n+1) (R04241, EC 6.3.2.17). Catalysed by dihydrofolate synthase / folylpolyglutamate synthase: folC.

The pathway described above: Folate biosynthesis - Acinetobacter shaoyimingii
KEGG pathway asha00790
Class: Metabolism > Metabolism of cofactors and vitamins

## Modules complete in this genome
PreQ1 biosynthesis, GTP => 7-Aminomethyl-7-deazaguanine (M00988)
